Organism: Hypericibacter adhaerens. Proteins placed by automatic annotation (unreviewed entries).

Sub-pathway: CO(2) and NH(3) from urea (urease route)
Step 1 of 1: urease (EC 3.5.1.5). Genes: ureA (FRZ61_27910, A0A5J6MYP4), ureB (FRZ61_27900, A0A5J6N093), ureC (FRZ61_27890, A0A5J6N755)
  urea + 2 H2O + H(+) = hydrogencarbonate + 2 NH4(+) [RHEA:20557]

Pathway: urea degradation (nitrogen metabolism) in Hypericibacter adhaerens.
